Protein biosynthesis > translation initiation > Pre-Initiation Complex (PIC) module > eIF3 mRNA-to-PIC binding complex > component eIF3g
Sequoiadendron giganteum, MapMan bin assignment (PLAZA 5.0)

Identifier: 17.4.1.3.7
Parent bin: Protein biosynthesis > translation initiation > Pre-Initiation Complex (PIC) module > eIF3 mRNA-to-PIC binding complex

Genes assigned to this bin (3):
- SEGI_06546
- SEGI_14040
- SEGI_19103
